L-phenylalanine degradation in Aquitalea palustris

Class: Amino-acid degradation. Proteins placed by automatic annotation (unreviewed entries).

Sub-pathway: acetoacetate and fumarate from L-phenylalanine
Step 1 of 6: phenylalanine 4-monooxygenase (EC 1.14.16.1). Genes: EAY64_12780 (A0A454JH02)
  (6R)-L-erythro-5,6,7,8-tetrahydrobiopterin + L-phenylalanine + O2 = (4aS,6R)-4a-hydroxy-L-erythro-5,6,7,8-tetrahydrobiopterin + L-tyrosine [RHEA:20273]
